Organism: Mus musculus
Source: Rat Genome Database disease ontology annotations
Evidence codes: ISO sequence orthology

Genes annotated directly (1):
- Tecr (trans-2,3-enoyl-CoA reductase): ISO from OMIM; ISO from ClinVar PMID:25741868

Disease: autosomal recessive intellectual developmental disorder 14
An autosomal recessive intellectual developmental disorder that has material basis in homozygous mutation in the TECR gene on chromosome 19p13.
Identifier: DOID:0081188
Synonyms: INTELLECTUAL DISABILITY, AUTOSOMAL RECESSIVE 14; mental retardation, autosomal recessive 14; MRT14; TECR-RELATED CONDITION
Parent terms: is a autosomal recessive intellectual developmental disorder
